A KEGG organism pathway
Organism: Kroppenstedtia eburnea (Prokaryotes > Bacteria > Bacilli > Kroppenstedtia)
Derived from the reference map by orthology, which does not show that the pathway is active here.

## Reactions
  L-Asparagine => L-Aspartate. L-Asparagine + H2O <=> L-Aspartate + Ammonia (R00485, EC 3.5.1.1). Catalysed by L-asparaginase: GXN75_08500; L-asparaginase / beta-aspartyl-peptidase: GXN75_10050.
  Glycine <=> L-Serine. 5,10-Methylenetetrahydrofolate + Glycine + H2O <=> Tetrahydrofolate + L-Serine (R00945, EC 2.1.2.1). Catalysed by glycine hydroxymethyltransferase: GXN75_16900.

Name of this pathway: Cyanoamino acid metabolism - Kroppenstedtia eburnea
KEGG pathway keb00460
Class: Metabolism > Metabolism of other amino acids
